Caulobacter sp. ErkDOM-C
========================

Carbohydrate-active enzymes of this genome, by CAZy family (locus or protein name [GenBank protein]).
Taxonomy ID: 3402777
Lineage: cellular organisms; Bacteria; Pseudomonadati; Pseudomonadota; Alphaproteobacteria; Caulobacterales; Caulobacteraceae; Caulobacter; unclassified Caulobacter
Glycoside Hydrolases (GH) in 36 proteins; GlycosylTransferases (GT) in 46 proteins; Polysaccharide Lyases (PL) in 2 proteins; Carbohydrate Esterases (CE) in 6 proteins; Carbohydrate-Binding Modules (CBM) in 3 proteins

GH1
  ACN2C8_05130 [XPR24228.1]
GH2
  ACN2C8_14805 [XPR22493.1]
  ACN2C8_19155 [XPR25279.1]
GH3
  ACN2C8_05680 [XPR24333.1]
  ACN2C8_11985 [XPR21968.1]
  ACN2C8_03505 [XPR23935.1]
  ACN2C8_04025 [XPR24026.1]
  ACN2C8_05950 (NagZ) [XPR24387.1]
  ACN2C8_13060 [XPR22164.1]
GH5
  ACN2C8_04380 [XPR24093.1]
  ACN2C8_03105 [XPR23857.1]
GH9
  ACN2C8_06490 [XPR24490.1]
GH10
  ACN2C8_01300 [XPR23521.1]
  ACN2C8_12985 [XPR22150.1]
GH13
  ACN2C8_10925 [XPR21771.1]
  ACN2C8_10920 [XPR21770.1]
GH15
  ACN2C8_09970 [XPR21601.1]
  ACN2C8_10900 [XPR21766.1]
GH16
  ACN2C8_15835 [XPR22691.1]
GH20
  ACN2C8_15480 [XPR22625.1]
GH23
  ACN2C8_10235 [XPR21647.1]
  ACN2C8_08475 [XPR24856.1]
  ACN2C8_11185 [XPR25142.1]
  ACN2C8_04505 [XPR24116.1]
GH24
  ACN2C8_06780 (SpmX) [XPR24543.1]
GH31
  ACN2C8_09380 [XPR25024.1]
GH35
  ACN2C8_12975 [XPR22148.1]
GH36
  ACN2C8_14735 [XPR22480.1]
GH42
  ACN2C8_14730 [XPR22479.1]
GH43+CBM91
  ACN2C8_13220 [XPR22195.1]
  ACN2C8_12980 [XPR22149.1]
GH97
  ACN2C8_10910 [XPR21768.1]
GH102
  ACN2C8_18465 [XPR23178.1]
GH103
  ACN2C8_01740 [XPR23604.1]
GH105
  ACN2C8_09850 [XPR21580.1]
GH176
  ACN2C8_11225 [XPR21827.1]
GT1
  ACN2C8_08685 [XPR24894.1]
GT2
  ACN2C8_17230 [XPR22949.1]
  ACN2C8_07100 [XPR24601.1]
  ACN2C8_10260 [XPR21650.1]
  ACN2C8_10875 [XPR21761.1]
  ACN2C8_03685 [XPR23967.1]
  ACN2C8_08470 (fragment) [XPR24855.1]
  ACN2C8_17870 [XPR23071.1]
  ACN2C8_15295 [XPR22590.1]
  ACN2C8_05870 (MdoH) [XPR24371.1]
  ACN2C8_15315 [XPR22594.1]
  ACN2C8_14955 [XPR22523.1]
GT4
  ACN2C8_02115 [XPR23673.1]
  ACN2C8_04770 [XPR24163.1]
  ACN2C8_11220 [XPR21826.1]
  ACN2C8_03390 [XPR23912.1]
  ACN2C8_17290 [XPR22961.1]
  ACN2C8_17285 [XPR22960.1]
  ACN2C8_03675 [XPR23965.1]
  ACN2C8_08700 [XPR25123.1]
  ACN2C8_17195 [XPR22942.1]
  ACN2C8_03700 [XPR23970.1]
  ACN2C8_08500 [XPR24861.1]
  ACN2C8_15630 [XPR22652.1]
GT9
  ACN2C8_01820 [XPR23619.1]
  ACN2C8_08915 [XPR24939.1]
  ACN2C8_01360 [XPR23532.1]
  ACN2C8_04765 [XPR24162.1]
GT19
  ACN2C8_07730 (LpxB) [XPR24714.1]
GT20
  ACN2C8_09980 [XPR21602.1]
GT26
  ACN2C8_01305 [XPR23522.1]
  ACN2C8_00555 [XPR23383.1]
GT28
  ACN2C8_12155 (MurG) [XPR22002.1]
GT30
  ACN2C8_01190 [XPR23499.1]
GT41
  ACN2C8_11975 [XPR21966.1]
  ACN2C8_15450 [XPR22619.1]
GT51
  ACN2C8_00500 [XPR23373.1]
  ACN2C8_00030 (PbpC) [XPR23289.1]
  ACN2C8_08830 [XPR24922.1]
  ACN2C8_01325 (MtgA) [XPR25065.1]
  ACN2C8_12895 [XPR22134.1]
GT119
  ACN2C8_12160 (FtsW) [XPR25149.1]
  ACN2C8_06245 (RodA) [XPR24445.1]
GTnc
  ACN2C8_02875 (PseG) [XPR23813.1]
  ACN2C8_17265 [XPR22956.1]
  ACN2C8_17260 [XPR22955.1]
PL1
  ACN2C8_02290 [XPR23701.1]
PL10
  ACN2C8_05765 [XPR24350.1]
CE4
  ACN2C8_12405 (PuuE) [XPR25150.1]
CE9
  ACN2C8_15505 (NagA) [XPR22628.1]
CE11
  ACN2C8_06050 (LpxC) [XPR24407.1]
CE12
  ACN2C8_13225 [XPR22196.1]
CE15
  ACN2C8_00610 (fragment) [XPR23394.1]
CE20
  ACN2C8_13055 [XPR22163.1]
CBM50+CBM50+CBM50+CBM50
  ACN2C8_06000 [XPR24397.1]